A KEGG organism pathway
Organism: Pseudomonas agarici (Prokaryotes > Bacteria > other Gammaproteobacteria > Pseudomonas)
The steps and any description are KEGG's general ones. This genome's genes are matched to them by orthology.
Only part of this genome's gene assignments is listed here.

Reactions:
  Phenylpyruvate <=> L-Phenylalanine. L-Phenylalanine + 2-Oxoglutarate <=> Phenylpyruvate + L-Glutamate (R00694, EC 2.6.1.1, 2.6.1.57, 2.6.1.9). Catalysed by aspartate aminotransferase: AWM79_15920; histidinol-phosphate aminotransferase: AWM79_03260; aromatic-amino-acid transaminase: AWM79_10300.
  2-Phenylacetamide => Phenylacetic acid. 2-Phenylacetamide + H2O <=> Phenylacetic acid + Ammonia (R02540, EC 3.5.1.4). Catalysed by amidase: AWM79_04500.
  L-Phenylalanine => L-Tyrosine. Tetrahydrobiopterin + L-Phenylalanine + Oxygen <=> Dihydrobiopterin + L-Tyrosine + H2O (R01795, EC 1.14.16.1). Catalysed by phenylalanine-4-hydroxylase: phhA (AWM79_08505).

The pathway described above: Phenylalanine metabolism - Pseudomonas agarici
KEGG pathway pagb00360
Class: Metabolism > Amino acid metabolism
